Organism: Globisporangium ultimum DAOM BR144. Proteins placed by automatic annotation (unreviewed entries).

Sub-pathway: XMP from IMP
Step 1 of 1: IMP dehydrogenase (EC 1.1.1.205). Genes: PYU1_G007016 (K3WPY9), PYU1_G010614 (K3X088)
  IMP + NAD(+) + H2O = XMP + NADH + H(+) [RHEA:11708]

Pathway: XMP biosynthesis via de novo pathway (purine metabolism) in Globisporangium ultimum DAOM BR144.
